KDO(2)-lipid A biosynthesis in Mannheimia granulomatis

Class: Glycolipid biosynthesis. Proteins placed by automatic annotation (unreviewed entries).

Sub-pathway: KDO(2)-lipid A from CMP-3-deoxy-D-manno-octulosonate and lipid IV(A)
Step 3 of 4: Kdo2-lipid IVA acyltransferase (EC 2.3.1.241). Genes: lpxL (AK33_09630, A0A011MGA5)
  an alpha-Kdo-(2->4)-alpha-Kdo-(2->6)-lipid IVA + a fatty acyl-[ACP] = an alpha-Kdo-(2->4)-alpha-Kdo-(2->6)-(acyl)-lipid IVA + holo-[ACP] [RHEA:69396]
Step 4 of 4: acyl-Kdo2-lipid IVA acyltransferase (EC 2.3.1.243). Genes: lpxM (AK33_04860, A0A011LZA3)
  an alpha-Kdo-(2->4)-alpha-Kdo-(2->6)-(acyl)-lipid IVA + a fatty acyl-[ACP] = an alpha-Kdo-(2->4)-alpha-Kdo-(2->6)-lipid A + holo-[ACP] [RHEA:69400]

Not placed at a step:
Other members. Genes: acpP (AK33_10430, A0A011NAB1)
